One subsystem of AGORA2 Bifidobacterium adolescentis ERR2230153, a genome-scale metabolic model of Bifidobacterium adolescentis ERR2230153, version 2.01: 12 reactions and 18 genes.

1. Carbamoyl-Phosphate Synthase (Glutamine-Hydrolysing), EC 6.3.5.5
   2 ATP + L-glutamine + Water + Bicarbonate => 2 ADP + Carbamoyl phosphate + L-glutamate + 2 proton + hydrogenphosphate  (cytosol)
   Genes: ERR2230153.contigs.RAST.CDS.1308 and ERR2230153.contigs.RAST.CDS.1309

2. aspartate carbamoyltransferase, EC 2.1.3.2
   L-aspartate + Carbamoyl phosphate => N-Carbamoyl-L-aspartate + proton + hydrogenphosphate  (cytosol)
   Genes: ERR2230153.contigs.RAST.CDS.1573 or ERR2230153.contigs.RAST.CDS.1574

3. Dihydroorotase, EC 3.5.2.3
   (S)-dihydroorotate + Water <=> N-Carbamoyl-L-aspartate + proton  (cytosol)
   Genes: ERR2230153.contigs.RAST.CDS.1575

4. CTP Synthase (Glutamine), EC 6.3.4.2
   ATP + L-glutamine + Water + UTP => ADP + CTP + L-glutamate + 2 proton + hydrogenphosphate  (cytosol)
   Genes: ERR2230153.contigs.RAST.CDS.1520

5. dihydoorotic acid dehydrogenase (quinone8), EC 1.3.5.2
   (S)-dihydroorotate + Ubiquinone-8 => Orotate + Ubiquinol-8  (cytosol)
   Genes: (ERR2230153.contigs.RAST.CDS.1578 and ERR2230153.contigs.RAST.CDS.1577) or (ERR2230153.contigs.RAST.CDS.226 or ERR2230153.contigs.RAST.CDS.625)

6. Orotidine-5-phosphate pyrophosphate phosphoribosyltransferase, EC 2.4.2.10
   Orotate + 5-Phospho-alpha-D-ribose 1-diphosphate => Orotidine 5-phosphate + Diphosphate  (cytosol)
   Genes: ERR2230153.contigs.RAST.CDS.1579

7. Orotidine-5-Phosphate Decarboxylase, EC 4.1.1.23
   proton + Orotidine 5-phosphate => Carbon dioxide + UMP  (cytosol)
   Genes: ERR2230153.contigs.RAST.CDS.1576 or ERR2230153.contigs.RAST.CDS.1310

8. dihydroorotic acid (menaquinone-8), EC 1.3.5.2
   (S)-dihydroorotate + Menaquinone 8 => Menaquinol 8 + Orotate  (cytosol)
   Genes: (ERR2230153.contigs.RAST.CDS.1578 and ERR2230153.contigs.RAST.CDS.1577) or (ERR2230153.contigs.RAST.CDS.226 or ERR2230153.contigs.RAST.CDS.625)

9. Uridine Kinase (ATP:Uridine), EC 2.7.1.213, 2.7.1.48
   ATP + Uridine => ADP + proton + UMP  (cytosol)
   Genes: ERR2230153.contigs.RAST.CDS.1415

10. uridine kinase (GTP:Uridine), EC 2.7.1.48
   GTP + Uridine => GDP + proton + UMP  (cytosol)
   Genes: ERR2230153.contigs.RAST.CDS.1415

11. uridine kinase (ITP:Uridine), EC 2.7.1.48
   ITP(3-) + Uridine => proton + IDP(3-) + UMP  (cytosol)
   Genes: ERR2230153.contigs.RAST.CDS.1415

12. yUMP synthetase, EC 4.2.1.70
   alpha-D-Ribose 5-phosphate + uracil <=> Water + Pseudouridine 5-phosphate  (cytosol)
   Genes: (ERR2230153.contigs.RAST.CDS.1114 and ERR2230153.contigs.RAST.CDS.1107) or unknown genes and ERR2230153.contigs.RAST.CDS.1627 and ERR2230153.contigs.RAST.CDS.792 and unknown gene)

Genes: ERR2230153.contigs.RAST.CDS.1573, ERR2230153.contigs.RAST.CDS.1574, ERR2230153.contigs.RAST.CDS.1308, ERR2230153.contigs.RAST.CDS.1309, ERR2230153.contigs.RAST.CDS.1520, ERR2230153.contigs.RAST.CDS.1578, ERR2230153.contigs.RAST.CDS.1577, ERR2230153.contigs.RAST.CDS.226, ERR2230153.contigs.RAST.CDS.625, ERR2230153.contigs.RAST.CDS.1575, ERR2230153.contigs.RAST.CDS.1576, ERR2230153.contigs.RAST.CDS.1310, ERR2230153.contigs.RAST.CDS.1579, ERR2230153.contigs.RAST.CDS.1415, ERR2230153.contigs.RAST.CDS.1114, ERR2230153.contigs.RAST.CDS.1107, ERR2230153.contigs.RAST.CDS.1627, ERR2230153.contigs.RAST.CDS.792

Subsystem: Pyrimidine synthesis